Pathway: Sulfoquinovose metabolism - Solicola gregarius
KEGG pathway sgrg00566
Organism: Solicola gregarius (Prokaryotes > Bacteria > Actinomycetota > Solicola)
Projected from a reference pathway through KEGG orthologs, so not all of it need apply to this organism.

Reactions:
* 6-Sulfo-beta-D-quinovose <=> 6-Deoxy-6-sulfo-D-fructose (R10765, EC 5.3.1.31). Catalysed by sulfoquinovose isomerase: L0C25_00360.
* (2R)-3-Sulfolactate <=> 3-Sulfopyruvate. (2R)-3-Sulfolactate + NAD+ <=> 3-Sulfopyruvate + NADH + H+ (R07136, EC 1.1.1.37). Catalysed by malate dehydrogenase: L0C25_15315.
